# Protein homeostasis > protein quality control > ER Quality Control (ERQC) machinery > calnexin/calreticulin chaperone system > CNX-CRT cycle

Organism: Schrenkiella parvula
Source: MapMan bin assignment (PLAZA 5.0)

Protein homeostasis > protein quality control > ER Quality Control (ERQC) machinery > calnexin/calreticulin chaperone system > CNX-CRT cycle > lectin chaperone (CNX) (2):
- Sp2g24990
- Sp6g35540

Protein homeostasis > protein quality control > ER Quality Control (ERQC) machinery > calnexin/calreticulin chaperone system > CNX-CRT cycle > lectin chaperone (CRT) (3):
- Sp1g07090
- Sp2g06520
- Sp1g07820

Identifier: 19.1.1.1.1
Parent bin: Protein homeostasis > protein quality control > ER Quality Control (ERQC) machinery > calnexin/calreticulin chaperone system
Child terms with annotated genes: Protein homeostasis > protein quality control > ER Quality Control (ERQC) machinery > calnexin/calreticulin chaperone system > CNX-CRT cycle > lectin chaperone (CNX) (2); Protein homeostasis > protein quality control > ER Quality Control (ERQC) machinery > calnexin/calreticulin chaperone system > CNX-CRT cycle > lectin chaperone (CRT) (3)
